Organism: Gallus gallus

Ligands in cell-cell communication lists:
1. EXFABP (Extracellular fatty acid-binding protein): listed by ConnectomeDB2025; inferred from the human pair; PMID 11287427

Receptor: LMBR1L